# Tryptophan metabolism - Acholeplasma laidlawii
KEGG pathway acl00380
Organism: Acholeplasma laidlawii (Prokaryotes > Bacteria > Mycoplasmatota > Acholeplasma)
The steps and any description are KEGG's general ones. This genome's genes are matched to them by orthology.
Class: Metabolism > Amino acid metabolism

[Reactions]
  Indole-3-acetaldehyde => Indole-3-acetate. Indole-3-acetaldehyde + NAD+ + H2O <=> Indole-3-acetate + NADH + H+ (R02678, EC 1.2.1.3). Catalysed by aldehyde dehydrogenase (NAD+): ACL_1329, ACL_1333.
  2-Oxoadipate => Glutaryl-CoA. 2-Oxoadipate + CoA + NAD+ <=> Glutaryl-CoA + CO2 + NADH + H+ (R01933, EC 1.2.1.-). Catalysed by dihydrolipoyl dehydrogenase: pdhD (ACL_1309).
  Acetoacetyl-CoA => Acetyl-CoA. 2 Acetyl-CoA <=> CoA + Acetoacetyl-CoA (R00238, EC 2.3.1.9). Catalysed by acetyl-CoA C-acetyltransferase: atoB (ACL_0503).
  5-Hydroxyindoleacetaldehyde => 5-Hydroxyindoleacetate. 5-Hydroxyindoleacetaldehyde + NAD+ + H2O <=> 5-Hydroxyindoleacetate + H+ + NADH (R04903, EC 1.2.1.3). Catalysed by aldehyde dehydrogenase (NAD+): ACL_1329, ACL_1333.
